Aromatic Compounds Degradation, B Ketoadipate pathway in Cnuibacter physcomitrellae XA T
Subsystem of EMBL GEMs Cnuibacter physcomitrellae XA T, a genome-scale metabolic model of Cnuibacter physcomitrellae XA T. It holds 8 reactions and 9 genes.
The model file names no subsystems; reactions are grouped by the subsystem or pathway that their identifiers have in BiGG, VMH, KEGG or MetaCyc, so a group may be only a fragment of its pathway.

reaction | equation | compartment | EC | gene rule | PMID
4 hydroxybenzoate NADPHoxygen oxidoreductase  3 hydroxylating | 4-Hydroxybenzoate + H+ + NADPH + O2 → H2O + NADP+ + 3,4-Dihydroxybenzoate | cytosol | 1.14.13.33 | WP_085018314.1 | -
Protocatechuate 3 4 dioxygenase | O2 + 3,4-Dihydroxybenzoate → 2 H+ + Cis,cis-Butadiene-1,2,4-tricarboxylate | cytosol | 1.13.11.3 | WP_085018307.1 and WP_085018309.1 | -
MUCCY kt | H+ + Cis,cis-Butadiene-1,2,4-tricarboxylate → 4-Carboxymuconolactone | cytosol | 5.5.1.2 | WP_085018311.1 | -
4CMLCL kt | H+ + 4-Carboxymuconolactone → CO2 + 5-Oxo-4,5-dihydrofuran-2-acetate | cytosol | 4.1.1.44 | WP_085018313.1 | -
3-oxoadipate enol-lactone hydrolase | H2O + 5-Oxo-4,5-dihydrofuran-2-acetate → H+ + 3-Oxoadipate | cytosol | 3.1.1.24 | WP_085018313.1 or WP_085019350.1 | -
3-oxoadipate CoA-transferase | Succinyl-CoA + 3-Oxoadipate → 3-Oxoadipyl-CoA + Succinate | cytosol | 2.8.3.6 | WP_085021832.1 and WP_085021833.1 | -
Benzoate 1,2-dioxygenase | H+ + NADH + O2 + Benzoate → NAD+ + Cis-1,2-Dihydroxycyclohexa-3,5-diene-1-carboxylate | cytosol | 1.14.12.10 | - | -
1,2-dihydrodihydroxybenzoate dehydrogenase | NAD+ + Cis-1,2-Dihydroxycyclohexa-3,5-diene-1-carboxylate → CO2 + NADH + Catechol | cytosol | 1.3.1.25 | WP_085020541.1 | -